A KEGG organism pathway
Organism: Granulicella mallensis (Prokaryotes > Bacteria > Acidobacteriota > Granulicella)
Projected from a reference pathway through KEGG orthologs, so not all of it need apply to this organism.

[Reaction sequence 1]
1. Uracil <=> 5,6-Dihydrouracil. 5,6-Dihydrouracil + NAD+ <=> Uracil + NADH + H+ (R00977, EC 1.3.1.1). Catalysed by dihydropyrimidine dehydrogenase (NAD+) subunit PreT: AciX8_2687; dihydropyrimidine dehydrogenase (NAD+) subunit PreA: AciX8_2686.
2. 5,6-Dihydrouracil <=> 3-Ureidopropionate. 5,6-Dihydrouracil + H2O <=> 3-Ureidopropionate (R02269, EC 3.5.2.2). Catalysed by dihydropyrimidinase: AciX8_2685.
3. 3-Ureidopropionate => beta-Alanine. 3-Ureidopropionate + H2O <=> beta-Alanine + CO2 + Ammonia (R00905, EC 3.5.1.6). Catalysed by beta-ureidopropionase / N-carbamoyl-L-amino-acid hydrolase: AciX8_2688.
4. New starting compound: Thymine <=> (R)-5,6-Dihydrothymine. (R)-5,6-Dihydrothymine + NAD+ <=> Thymine + NADH + H+ (R11026, EC 1.3.1.1). Catalysed by dihydropyrimidine dehydrogenase (NAD+) subunit PreT: AciX8_2687; dihydropyrimidine dehydrogenase (NAD+) subunit PreA: AciX8_2686.
5. (R)-5,6-Dihydrothymine <=> (R)-3-Ureidoisobutyrate. (R)-5,6-Dihydrothymine + H2O <=> (R)-3-Ureidoisobutyrate (R03055, EC 3.5.2.2). Catalysed by dihydropyrimidinase: AciX8_2685.
6. (R)-3-Ureidoisobutyrate => (R)-3-Amino-2-methylpropanoate. (R)-3-Ureidoisobutyrate + H2O <=> (R)-3-Amino-2-methylpropanoate + CO2 + Ammonia (R04666, EC 3.5.1.6). Catalysed by beta-ureidopropionase / N-carbamoyl-L-amino-acid hydrolase: AciX8_2688.

[Reaction sequence 2]
1. UMP <=> UDP. ATP + UMP <=> ADP + UDP (R00158, EC 2.7.4.22). Catalysed by uridylate kinase: AciX8_4557.
2. UDP <=> UTP. ATP + UDP <=> ADP + UTP (R00156, EC 2.7.4.6). Catalysed by nucleoside-diphosphate kinase: AciX8_0623.
3. UTP => CTP. ATP + UTP + Ammonia <=> ADP + Orthophosphate + CTP (R00571, EC 6.3.4.2). Catalysed by CTP synthase: AciX8_4324. Alternatively: ATP + UTP + L-Glutamine + H2O <=> ADP + Orthophosphate + CTP + L-Glutamate (R00573, EC 6.3.4.2). Catalysed by CTP synthase: AciX8_4324.
4. CTP <=> CDP. ATP + CDP <=> ADP + CTP (R00570, EC 2.7.4.6). Catalysed by nucleoside-diphosphate kinase: AciX8_0623.

[Reaction sequence 3]
1. L-Glutamine => Carbamoyl phosphate. 2 ATP + L-Glutamine + HCO3- + H2O <=> 2 ADP + Orthophosphate + L-Glutamate + Carbamoyl phosphate (R00575, EC 6.3.5.5). Catalysed by carbamoyl-phosphate synthase large subunit: AciX8_1330; carbamoyl-phosphate synthase small subunit: AciX8_1327.
2. Carbamoyl phosphate => N-Carbamoyl-L-aspartate. Carbamoyl phosphate + L-Aspartate <=> Orthophosphate + N-Carbamoyl-L-aspartate (R01397, EC 2.1.3.2). Catalysed by aspartate carbamoyltransferase catalytic subunit: AciX8_0556.
3. N-Carbamoyl-L-aspartate <=> (S)-Dihydroorotate. (S)-Dihydroorotate + H2O <=> N-Carbamoyl-L-aspartate (R01993, EC 3.5.2.3). Catalysed by dihydroorotase: AciX8_0555, AciX8_3474.
4. (S)-Dihydroorotate <=> Orotate. (S)-Dihydroorotate + NAD+ <=> Orotate + H+ + NADH (R01869, EC 1.3.1.14). Catalysed by dihydroorotate dehydrogenase (NAD+) catalytic subunit: AciX8_0552.
5. Orotate + 5-Phospho-alpha-D-ribose 1-diphosphate <=> Orotidine 5'-phosphate. Orotidine 5'-phosphate + Diphosphate <=> Orotate + 5-Phospho-alpha-D-ribose 1-diphosphate (R01870, EC 2.4.2.10). Catalysed by orotate phosphoribosyltransferase: AciX8_0553.
6. Orotidine 5'-phosphate => UMP. Orotidine 5'-phosphate <=> UMP + CO2 (R00965, EC 4.1.1.23). Catalysed by orotidine-5'-phosphate decarboxylase: AciX8_0554.

[Reaction sequence 4 (genes listed for only part of it)]
1. UDP => dUDP. dUDP + Thioredoxin disulfide + H2O <=> Thioredoxin + UDP (R02018, EC 1.17.4.1). Catalysed by ribonucleoside-diphosphate reductase alpha chain: AciX8_4302.
2. dUDP <=> dUTP. ATP + dUDP <=> ADP + dUTP (R02331, EC 2.7.4.6). Catalysed by nucleoside-diphosphate kinase: AciX8_0623.
3. dUTP => dUMP. dUTP + H2O <=> dUMP + Diphosphate (R02100, EC 3.6.1.23). Catalysed by dUTP diphosphatase: AciX8_4479.
4. dUMP => dTMP. Reaction R02101 or R06613. No gene is listed for this step.
5. dTMP => dTDP. ATP + dTMP <=> ADP + dTDP (R02094, EC 2.7.4.9). Catalysed by dTMP kinase: AciX8_2417.
6. dTDP <=> dTTP. ATP + dTDP <=> ADP + dTTP (R02093, EC 2.7.4.6). Catalysed by nucleoside-diphosphate kinase: AciX8_0623.

[Reaction sequence 5]
1. ADP => dADP. dADP + Thioredoxin disulfide + H2O <=> Thioredoxin + ADP (R02017, EC 1.17.4.1). Catalysed by ribonucleoside-diphosphate reductase alpha chain: AciX8_4302.
2. dADP => dATP. ATP + dADP <=> ADP + dATP (R01137, EC 2.7.4.6). Catalysed by nucleoside-diphosphate kinase: AciX8_0623.
3. New starting compound: GDP => dGDP. dGDP + Thioredoxin disulfide + H2O <=> GDP + Thioredoxin (R02019, EC 1.17.4.1). Catalysed by ribonucleoside-diphosphate reductase alpha chain: AciX8_4302.
4. dGDP => dGTP. ATP + dGDP <=> ADP + dGTP (R01857, EC 2.7.4.6). Catalysed by nucleoside-diphosphate kinase: AciX8_0623.
5. New starting compound: CDP => dCDP. dCDP + Thioredoxin disulfide + H2O <=> Thioredoxin + CDP (R02024, EC 1.17.4.1). Catalysed by ribonucleoside-diphosphate reductase alpha chain: AciX8_4302.
6. dCDP <=> dCTP. ATP + dCDP <=> ADP + dCTP (R02326, EC 2.7.4.6). Catalysed by nucleoside-diphosphate kinase: AciX8_0623.
7. New starting compound: UDP => dUDP. Reaction R02018 (AciX8_4302), as in step 1 of reaction sequence 4.
8. dUDP <=> dUTP. Reaction R02331 (AciX8_0623), as in step 2 of reaction sequence 4.

[Further reactions]
3-Oxopropanoate => 3-Hydroxypropanoate. 3-Hydroxypropanoate + NADP+ <=> 3-Oxopropanoate + NADPH + H+ (R09289, EC 1.1.1.-). Catalysed by 3-hydroxy acid dehydrogenase / malonic semialdehyde reductase: AciX8_0823.
Uracil => UMP. UMP + Diphosphate <=> Uracil + 5-Phospho-alpha-D-ribose 1-diphosphate (R00966, EC 2.4.2.9). Catalysed by pyrimidine operon attenuation protein / uracil phosphoribosyltransferase: AciX8_4377.
Uridine => UMP. ATP + Uridine <=> ADP + UMP (R00964, EC 2.7.1.48). Catalysed by uridine kinase: AciX8_1079.
Uridine => UMP. UTP + Uridine <=> UDP + UMP (R00967). Catalysed by uridine kinase: AciX8_1079.
Uridine => UMP. GTP + Uridine <=> GDP + UMP (R00968, EC 2.7.1.48). Catalysed by uridine kinase: AciX8_1079.
Uridine => UMP. ITP + Uridine <=> IDP + UMP (R00970). Catalysed by uridine kinase: AciX8_1079.
Uridine => UMP. dGTP + Uridine <=> dGDP + UMP (R01880). Catalysed by uridine kinase: AciX8_1079.
Uridine => UMP. dTTP + Uridine <=> dTDP + UMP (R02097). Catalysed by uridine kinase: AciX8_1079.
Uridine => UMP. dCTP + Uridine <=> dCDP + UMP (R02327). Catalysed by uridine kinase: AciX8_1079.
Uridine => UMP. dUTP + Uridine <=> dUDP + UMP (R02332). Catalysed by uridine kinase: AciX8_1079.
dUMP => dUDP. ATP + dUMP <=> ADP + dUDP (R02098, EC 2.7.4.9). Catalysed by dTMP kinase: AciX8_2417.
Deoxyuridine => dUMP. ATP + Deoxyuridine <=> ADP + dUMP (R02099, EC 2.7.1.21). Catalysed by thymidine kinase: AciX8_0615.
Deoxyuridine <=> Uracil. Deoxyuridine + Orthophosphate <=> Uracil + 2-Deoxy-D-ribose 1-phosphate (R02484, EC 2.4.2.4). Catalysed by thymidine phosphorylase: AciX8_1086.
Thymidine => dTMP. ATP + Thymidine <=> ADP + dTMP (R01567, EC 2.7.1.21). Catalysed by thymidine kinase: AciX8_0615.
Thymidine <=> Thymine + 2-Deoxy-D-ribose 1-phosphate. Thymidine + Orthophosphate <=> Thymine + 2-Deoxy-D-ribose 1-phosphate (R01570, EC 2.4.2.4). Catalysed by thymidine phosphorylase: AciX8_1086.
dTTP => dTMP. dTTP + H2O <=> dTMP + Diphosphate (R11323, EC 3.6.1.9, 3.6.1.-). Catalysed by nucleoside triphosphate diphosphatase: AciX8_2724; nucleoside triphosphate pyrophosphatase: AciX8_0031.
UTP => UMP. UTP + H2O <=> UMP + Diphosphate (R00662, EC 3.6.1.9, 3.6.1.-). Catalysed by nucleoside triphosphate diphosphatase: AciX8_2724; nucleoside triphosphate pyrophosphatase: AciX8_0031.
CTP => CMP. CTP + H2O <=> CMP + Diphosphate (R00515, EC 3.6.1.9, 3.6.1.-). Catalysed by nucleoside triphosphate diphosphatase: AciX8_2724; nucleoside triphosphate pyrophosphatase: AciX8_0031.
Cytosine => Uracil. Cytosine + H2O <=> Uracil + Ammonia (R00974, EC 3.5.4.1). Catalysed by cytosine/creatinine deaminase: AciX8_0196.
Cytidine => CMP. ATP + Cytidine <=> ADP + CMP (R00513, EC 2.7.1.48). Catalysed by uridine kinase: AciX8_1079.
Cytidine => CMP. UTP + Cytidine <=> UDP + CMP (R00516). Catalysed by uridine kinase: AciX8_1079.
CMP <=> CDP. ATP + CMP <=> ADP + CDP (R00512, EC 2.7.4.25). Catalysed by CMP/dCMP kinase: AciX8_1046.
dCMP <=> dCDP. ATP + dCMP <=> ADP + dCDP (R01665, EC 2.7.4.25). Catalysed by CMP/dCMP kinase: AciX8_1046.
2'-Deoxy-5-hydroxymethylcytidine-5'-diphosphate => 2'-Deoxy-5-hydroxymethylcytidine-5'-triphosphate. 2'-Deoxy-5-hydroxymethylcytidine-5'-diphosphate + ATP <=> 2'-Deoxy-5-hydroxymethylcytidine-5'-triphosphate + ADP (R00139, EC 2.7.4.6). Catalysed by nucleoside-diphosphate kinase: AciX8_0623.
Deoxycytidine => Deoxyuridine. Deoxycytidine + H2O <=> Deoxyuridine + Ammonia (R02485, EC 3.5.4.5). Catalysed by cytidine deaminase: AciX8_1087.
dCTP => dUTP. dCTP + H2O <=> dUTP + Ammonia (R02325, EC 3.5.4.13). Catalysed by dCTP deaminase: AciX8_3893.
Cytidine => CMP. GTP + Cytidine <=> GDP + CMP (R00517, EC 2.7.1.48). Catalysed by uridine kinase: AciX8_1079.
Cytidine => CMP. dATP + Cytidine <=> dADP + CMP (R01548). Catalysed by uridine kinase: AciX8_1079.
Cytidine => Uridine. Cytidine + H2O <=> Uridine + Ammonia (R01878, EC 3.5.4.5). Catalysed by cytidine deaminase: AciX8_1087.
Cytidine => CMP. dGTP + Cytidine <=> dGDP + CMP (R02091). Catalysed by uridine kinase: AciX8_1079.
Cytidine => CMP. dCTP + Cytidine <=> dCDP + CMP (R02371). Catalysed by uridine kinase: AciX8_1079.
Cytidine => CMP. dUTP + Cytidine <=> dUDP + CMP (R02372). Catalysed by uridine kinase: AciX8_1079.
5-Methylcytosine => Thymine. 5-Methylcytosine + H2O <=> Thymine + Ammonia (R01411, EC 3.5.4.1). Catalysed by cytosine/creatinine deaminase: AciX8_0196.
2',3'-Cyclic UMP => 3'-UMP. 2',3'-Cyclic UMP + H2O <=> 3'-UMP (R03538, EC 3.1.4.16). Catalysed by 2',3'-cyclic-nucleotide 2'-phosphodiesterase: AciX8_1372.
2',3'-Cyclic CMP => 3'-CMP. 2',3'-Cyclic CMP + H2O <=> 3'-CMP (R03929, EC 3.1.4.16). Catalysed by 2',3'-cyclic-nucleotide 2'-phosphodiesterase: AciX8_1372.

[Compounds on the reference map, across all species]
UDP; DNA; RNA; CMP; CTP; L-Glutamine; UTP; Urea; beta-Alanine; UMP; Uracil; CDP; 5-Phospho-alpha-D-ribose 1-diphosphate; Carbamoyl phosphate; Thymine; Thymidine; 3-Oxopropanoate; dCMP; Orotate; Uridine; (S)-Dihydroorotate; dTDP; dTMP; dUMP; Cytosine; Malonate; 5,6-Dihydrouracil; N-Carbamoyl-L-aspartate; dCTP; dTTP; dUTP; Cytidine; Deoxyuridine; 2-Deoxy-D-ribose 1-phosphate; dCDP; Barbiturate; Deoxycytidine; 3',5'-Cyclic CMP; 3-Hydroxypropanoate; Orotidine 5'-phosphate; Pseudouridine 5'-phosphate; (R)-3-Amino-2-methylpropanoate; dUDP; 3'-UMP; Carbamate; Pseudouridine; Methylmalonate; 2',3'-Cyclic CMP; 2',3'-Cyclic UMP; 5-Methylcytosine; 3-Ureidopropionate; 5-Hydroxymethyldeoxycytidylate; 5-Methylbarbiturate; 3'-CMP; P1,P4-Bis(5'-uridyl) tetraphosphate; 2'-Deoxy-5-hydroxymethylcytidine-5'-diphosphate; 2'-Deoxy-5-hydroxymethylcytidine-5'-triphosphate; 3-Oxo-3-ureidopropanoate; (Z)-3-Ureidoacrylate peracid; (Z)-3-Peroxyaminoacrylate; Aminoacrylate; Ureidoacrylate; 3-Oxo-3-ureidoisobutyrate; (R)-5,6-Dihydrothymine; (R)-3-Ureidoisobutyrate; 3',5'-Cyclic UMP

Name of this pathway: Pyrimidine metabolism - Granulicella mallensis
KEGG pathway gma00240
Class: Metabolism > Nucleotide metabolism

[Modules complete in this genome]
Pyrimidine degradation, uracil => beta-alanine, thymine => 3-aminoisobutanoate (M00046)
Pyrimidine ribonucleotide biosynthesis, UMP => UDP/UTP,CDP/CTP (M00052)

[Related pathways]
Pentose phosphate pathway; Arginine biosynthesis; Alanine, aspartate and glutamate metabolism; Valine, leucine and isoleucine degradation; beta-Alanine metabolism
